Peptidoglycan biosynthesis in Rhodococcus rhodnii LMG 5362

Class: Cell wall biogenesis. Proteins placed by automatic annotation (unreviewed entries).

Member: D-alanine--D-alanine ligase (EC 6.3.2.4). Genes: ddl (Rrhod_3604, R7WIN5)
  2 D-alanine + ATP = D-alanyl-D-alanine + ADP + phosphate + H(+) [RHEA:11224]
Member: UDP-N-acetylmuramate dehydrogenase (EC 1.3.1.98). Genes: murB (Rrhod_1943, R7WMW3)
  UDP-N-acetyl-alpha-D-muramate + NADP(+) = UDP-N-acetyl-3-O-(1-carboxyvinyl)-alpha-D-glucosamine + NADPH + H(+) [RHEA:12248]
Member: UDP-N-acetylmuramoyl-L-alanine--D-glutamate ligase (EC 6.3.2.9). Genes: murD (Rrhod_0464, R7WVE8)
  UDP-N-acetyl-alpha-D-muramoyl-L-alanine + D-glutamate + ATP = UDP-N-acetyl-alpha-D-muramoyl-L-alanyl-D-glutamate + ADP + phosphate + H(+) [RHEA:16429]
Member: UDP-N-acetylglucosamine 1-carboxyvinyltransferase (EC 2.5.1.7). Genes: murA (Rrhod_3822, R7WLR6)
  phosphoenolpyruvate + UDP-N-acetyl-alpha-D-glucosamine = UDP-N-acetyl-3-O-(1-carboxyvinyl)-alpha-D-glucosamine + phosphate [RHEA:18681]
Member: UDP-N-acetylmuramate--L-alanine ligase (EC 6.3.2.8). Genes: murC (Rrhod_0461, R7WS39)
  UDP-N-acetyl-alpha-D-muramate + L-alanine + ATP = UDP-N-acetyl-alpha-D-muramoyl-L-alanine + ADP + phosphate + H(+) [RHEA:23372]
Member: UDP-N-acetylmuramoyl-L-alanyl-D-glutamate--2,6-diaminopimelate ligase (EC 6.3.2.13). Genes: murE (Rrhod_0467, R7WS17)
  UDP-N-acetyl-alpha-D-muramoyl-L-alanyl-D-glutamate + meso-2,6-diaminopimelate + ATP = UDP-N-acetyl-alpha-D-muramoyl-L-alanyl-gamma-D-glutamyl-meso-2,6-diaminopimelate + ADP + phosphate + H(+) [RHEA:23676]
Member: peptidoglycan glycosyltransferase (EC 2.4.99.28). Genes: Rrhod_0463 (R7WS32)
  [GlcNAc-(1->4)-Mur2Ac(oyl-L-Ala-gamma-D-Glu-L-Lys-D-Ala-D-Ala)](n)-di-trans,octa-cis-undecaprenyl diphosphate + beta-D-GlcNAc-(1->4)-Mur2Ac(oyl-L-Ala-gamma-D-Glu-L-Lys-D-Ala-D-Ala)-di-trans,octa-cis-undecaprenyl diphosphate = [GlcNAc-(1->4)-Mur2Ac(oyl-L-Ala-gamma-D-Glu-L-Lys-D-Ala-D-Ala)](n+1)-di-trans,octa-cis-undecaprenyl diphosphate + di-trans,octa-cis-undecaprenyl diphosphate + H(+) [RHEA:23708]
Member: UDP-N-acetylmuramoyl-tripeptide--D-alanyl-D-alanine ligase (EC 6.3.2.10). Genes: murF (Rrhod_0466, R7WS43)
  D-alanyl-D-alanine + UDP-N-acetyl-alpha-D-muramoyl-L-alanyl-gamma-D-glutamyl-meso-2,6-diaminopimelate + ATP = UDP-N-acetyl-alpha-D-muramoyl-L-alanyl-gamma-D-glutamyl-meso-2,6-diaminopimeloyl-D-alanyl-D-alanine + ADP + phosphate + H(+) [RHEA:28374]
Member: phospho-N-acetylmuramoyl-pentapeptide-transferase (EC 2.7.8.13). Genes: mraY (Rrhod_0465, R7WS67)
  UDP-N-acetyl-alpha-D-muramoyl-L-alanyl-gamma-D-glutamyl-meso-2,6-diaminopimeloyl-D-alanyl-D-alanine + di-trans,octa-cis-undecaprenyl phosphate = di-trans,octa-cis-undecaprenyl diphospho-N-acetyl-alpha-D-muramoyl-L-alanyl-D-glutamyl-meso-2,6-diaminopimeloyl-D-alanyl-D-alanine + UMP [RHEA:28386]
Member: undecaprenyldiphospho-muramoylpentapeptide beta-N-acetylglucosaminyltransferase (EC 2.4.1.227). Genes: murG (Rrhod_0462, R7WS12)
  di-trans,octa-cis-undecaprenyl diphospho-N-acetyl-alpha-D-muramoyl-L-alanyl-D-glutamyl-meso-2,6-diaminopimeloyl-D-alanyl-D-alanine + UDP-N-acetyl-alpha-D-glucosamine = di-trans,octa-cis-undecaprenyl diphospho-[N-acetyl-alpha-D-glucosaminyl-(1->4)]-N-acetyl-alpha-D-muramoyl-L-alanyl-D-glutamyl-meso-2,6-diaminopimeloyl-D-alanyl-D-alanine + UDP + H(+) [RHEA:31227]
Member: lipid II isoglutaminyl synthase (glutamine-hydrolyzing) (EC 6.3.5.13); glutaminase (EC 3.5.1.2). Genes: gatD (Rrhod_3551, R7WIT6)
  beta-D-GlcNAc-(1->4)-Mur2Ac(oyl-L-Ala-gamma-D-Glu-L-Lys-D-Ala-D-Ala)-di-trans,octa-cis-undecaprenyl diphosphate + L-glutamine + ATP + H2O = beta-D-GlcNAc-(1->4)-Mur2Ac(oyl-L-Ala-D-isoglutaminyl-L-Lys-D-Ala-D-Ala)-di-trans,octa-cis-undecaprenyl diphosphate + L-glutamate + ADP + phosphate + H(+) [RHEA:57928]
  L-glutamine + H2O = L-glutamate + NH4(+) [RHEA:15889]
Member: lipid II isoglutaminyl synthase (glutamine-hydrolyzing) (EC 6.3.5.13). Genes: murT (Rrhod_3552, R7WIS4)
  beta-D-GlcNAc-(1->4)-Mur2Ac(oyl-L-Ala-gamma-D-Glu-L-Lys-D-Ala-D-Ala)-di-trans,octa-cis-undecaprenyl diphosphate + L-glutamine + ATP + H2O = beta-D-GlcNAc-(1->4)-Mur2Ac(oyl-L-Ala-D-isoglutaminyl-L-Lys-D-Ala-D-Ala)-di-trans,octa-cis-undecaprenyl diphosphate + L-glutamate + ADP + phosphate + H(+) [RHEA:57928]
  beta-D-GlcNAc-(1->4)-Mur2Ac(oyl-L-Ala-gamma-D-Glu-L-Lys-D-Ala-D-Ala)-di-trans,octa-cis-undecaprenyl diphosphate + ATP = beta-D-GlcNAc-(1->4)-Mur2Ac(oyl-L-Ala-gamma-D-O-P-Glu-L-Lys-D-Ala-D-Ala)-di-trans,octa-cis-undecaprenyl diphosphate + ADP [RHEA:59488]
  beta-D-GlcNAc-(1->4)-Mur2Ac(oyl-L-Ala-gamma-D-O-P-Glu-L-Lys-D-Ala-D-Ala)-di-trans,octa-cis-undecaprenyl diphosphate + NH4(+) = beta-D-GlcNAc-(1->4)-Mur2Ac(oyl-L-Ala-D-isoglutaminyl-L-Lys-D-Ala-D-Ala)-di-trans,octa-cis-undecaprenyl diphosphate + phosphate + H(+) [RHEA:57932]
Other members. Genes: murE (Rrhod_3641, R7WIK6), Rrhod_3495 (R7WIU0), Rrhod_3381 (R7WMX4), Rrhod_1942 (R7WMZ2)
